S100A10
Organism: Homo sapiens
Evidence: text mining, prediction, high-throughput screens or automatic expansion of pathway diagrams; not curated as such by hand
Identifier: P60903
Protein name: Protein S100-A10

Text-mined or predicted regulation:
- JUN (Transcription factor Jun) induces transcription of S100A10 [ENCODE-proximal, ExTRI; PMID 19447143]
- WT1 (Wilms tumor protein) induces transcription of S100A10 [ExTRI; PMID 20840848]
- Transcription factors without a cited paper, each regulates transcription of S100A10: CTCF, EGR1, ESR1, ETS1, GATA2, GATA3, HNF4A, TFAP2C, ZNF263 [PAZAR, DoRothEA confidence D]; EP300, RAD21, SMC3, STAT3 [ENCODE-proximal]; FOS, FOXA1 [ENCODE-proximal, PAZAR, DoRothEA confidence D]; FOSL1, FOSL2, GATA6, GRHL2, KLF4, KLF5, KLF9, MBD3, NR1H2, TCF7L2, ZNF217 [ReMap, DoRothEA confidence D]; JUND, TCF4 [ENCODE-proximal, ReMap, DoRothEA confidence D]; SOX2 [HOCOMOCO, PAZAR, DoRothEA confidence C]